Sulfur metabolism in Lysinibacillus sphaericus OT4b49
Subsystem of AGORA2 Lysinibacillus sphaericus OT4b49, a genome-scale metabolic model of Lysinibacillus sphaericus OT4b49, version 2.01. It holds 3 reactions and 9 genes.
Reactions are grouped by the subsystem they have in other AGORA2 strains.

1. sulfite reductase (NADPH2) (SULR), EC 1.8.2.2
   3 H2O + Hydrogen sulfide + 3 NADP+ ⇌ 5 H+ + 3 NADPH + Sulfite  (cytoplasm)
   Genes: Lysinibacillus_sphaericus_OT4b49__.RAST.CDS.3092 and Lysinibacillus_sphaericus_OT4b49__.RAST.CDS.3091
   MetaNetX MNXR84247

2. AMP,sulfite:thioredoxin-disulfide oxidoreductase(adenosine-5-phosphosulfate-forming) (PAAMOR), EC 1.8.4.10
   H2O + Phosphoadenosine phosphosulfate + Reduced thioredoxin → AMP + 2 H+ + phosphate + Sulfite + Oxidized thioredoxin  (cytoplasm)
   Genes: Lysinibacillus_sphaericus_OT4b49__.RAST.CDS.3086 and Lysinibacillus_sphaericus_OT4b49__.RAST.CDS.3086
   MetaNetX MNXR81713

3. Thioredoxin reductase (EC 1.8.1.9) (TRDRr)
   H+ + NADPH + Oxidized thioredoxin ⇌ NADP+ + Reduced thioredoxin  (cytoplasm)
   Genes: Lysinibacillus_sphaericus_OT4b49__.RAST.CDS.4510 or Lysinibacillus_sphaericus_OT4b49__.RAST.CDS.705 or Lysinibacillus_sphaericus_OT4b49__.RAST.CDS.1163 or Lysinibacillus_sphaericus_OT4b49__.RAST.CDS.3237 or Lysinibacillus_sphaericus_OT4b49__.RAST.CDS.776 or Lysinibacillus_sphaericus_OT4b49__.RAST.CDS.4312
   MetaNetX MNXR84310

Genes: Lysinibacillus_sphaericus_OT4b49__.RAST.CDS.3086, Lysinibacillus_sphaericus_OT4b49__.RAST.CDS.3092, Lysinibacillus_sphaericus_OT4b49__.RAST.CDS.3091, Lysinibacillus_sphaericus_OT4b49__.RAST.CDS.4510, Lysinibacillus_sphaericus_OT4b49__.RAST.CDS.705, Lysinibacillus_sphaericus_OT4b49__.RAST.CDS.1163, Lysinibacillus_sphaericus_OT4b49__.RAST.CDS.3237, Lysinibacillus_sphaericus_OT4b49__.RAST.CDS.776, Lysinibacillus_sphaericus_OT4b49__.RAST.CDS.4312